Organism: Ceratophyllum demersum
Source: MapMan bin assignment (PLAZA 5.0)

Genes assigned to this bin (3):
- CDE04G1565
- CDE04G1674
- CDE12G0632

MapMan bin: Secondary metabolism > phenolics > p-coumaroyl-CoA biosynthesis > cinnamate 4-hydroxylase (C4H)
Identifier: 9.2.1.2
Parent bin: Secondary metabolism > phenolics > p-coumaroyl-CoA biosynthesis
